A KEGG organism pathway
Organism: Sphingomonas qomolangmaensis (Prokaryotes > Bacteria > Alphaproteobacteria > Sphingomonas)
Derived from the reference map by orthology, which does not show that the pathway is active here.

## Reactions
- L-Glutamate => 2-Oxoglutarate. L-Glutamate + NAD+ + H2O <=> 2-Oxoglutarate + Ammonia + NADH + H+ (R00243, EC 1.4.1.2). Catalysed by glutamate dehydrogenase: NMP03_13580.
- Taurine => 5-L-Glutamyl-taurine. (5-L-Glutamyl)-peptide + Taurine <=> Peptide + 5-L-Glutamyl-taurine (R01687, EC 2.3.2.2). Catalysed by gamma-glutamyltranspeptidase / glutathione hydrolase: NMP03_00090.
- L-Alanine <=> Pyruvate. L-Alanine + NAD+ + H2O <=> Pyruvate + Ammonia + NADH + H+ (R00396, EC 1.4.1.1). Catalysed by alanine dehydrogenase: ald (NMP03_03045).

This pathway is Taurine and hypotaurine metabolism - Sphingomonas qomolangmaensis.
KEGG pathway sqo00430
Class: Metabolism > Metabolism of other amino acids
